Organism: Punica granatum
Source: MapMan bin assignment (PLAZA 5.0)

Genes assigned to this bin (11):
PGR031G3320, PGR031G3948, PGR042G3814, PGR031G1476, PGR142G1252, PGR142G1444, PGR042G3036, PGR044G2020, PGR042G2225, PGR142G4457, PGR031G2795

MapMan bin: Cell cycle organisation > cytokinesis > endoplasmic reticulum (ER) reorganisation > ER-associated protein (Reticulon)
Identifier: 13.4.5.1
Parent bin: Cell cycle organisation > cytokinesis > endoplasmic reticulum (ER) reorganisation
